Pathway: Nicotinate and nicotinamide metabolism - Marivita sp. tig00000067
KEGG pathway matg00760
Organism: Marivita sp. tig00000067 (Prokaryotes > Bacteria > Alphaproteobacteria > Marivita)
Genes are placed on KEGG's reference pathway by orthology. The organism may not use every step.
Class: Metabolism > Metabolism of cofactors and vitamins

## NAD biosynthesis, aspartate => quinolinate => NAD (module M00115, partly present)
(1) L-Aspartate => Iminoaspartate. L-Aspartate + NAD+ <=> Iminoaspartate + NADH + H+ (R07410, EC 1.4.1.21). Catalysed by aspartate dehydrogenase: ACMVPR_12860. Alternatively: L-Aspartate + NADP+ <=> Iminoaspartate + NADPH + H+ (R07407, EC 1.4.1.21). Catalysed by aspartate dehydrogenase: ACMVPR_12860.
(2) Iminoaspartate => Quinolinate. Reaction R04292. No gene is listed for this step.
(3) Quinolinate => Nicotinate D-ribonucleotide. Reaction R03348. No gene is listed for this step.
(4) Nicotinate D-ribonucleotide <=> Deamino-NAD+. ATP + Nicotinate D-ribonucleotide <=> Diphosphate + Deamino-NAD+ (R03005, EC 2.7.7.18). Catalysed by nicotinate-nucleotide adenylyltransferase: ACMVPR_12145.
(5) Deamino-NAD+ => NAD+. ATP + Deamino-NAD+ + Ammonia <=> AMP + Diphosphate + NAD+ (R00189, EC 6.3.1.5). Catalysed by NAD+ synthase: ACMVPR_13420.

## Further reactions
Nicotinate => 6-Hydroxynicotinate. Nicotinate + H2O + 2 Ferricytochrome <=> 6-Hydroxynicotinate + 2 Ferrocytochrome + 2 H+ (R09473, EC 1.17.2.1). Catalysed by nicotinate dehydrogenase subunit A: ACMVPR_05445; nicotinate dehydrogenase subunit B: ACMVPR_05440.
Maleic acid <=> Fumarate (R01087, EC 5.2.1.1). Catalysed by maleate isomerase: ACMVPR_09320, ACMVPR_13585.
Succinate semialdehyde => Succinate. Succinate semialdehyde + NAD+ + H2O <=> Succinate + NADH + H+ (R00713, EC 1.2.1.16). Catalysed by succinate-semialdehyde dehydrogenase / glutarate-semialdehyde dehydrogenase: ACMVPR_05935, ACMVPR_15415, ACMVPR_18515.
Succinate semialdehyde => Succinate. Succinate semialdehyde + NADP+ + H2O <=> Succinate + NADPH + H+ (R00714, EC 1.2.1.16, 1.2.1.79). Catalysed by succinate-semialdehyde dehydrogenase / glutarate-semialdehyde dehydrogenase: ACMVPR_05935, ACMVPR_15415, ACMVPR_18515.
Nicotinate D-ribonucleotide <=> Nicotinate. Nicotinate D-ribonucleotide + Diphosphate + ADP + Orthophosphate <=> Nicotinate + 5-Phospho-alpha-D-ribose 1-diphosphate + ATP + H2O + H+ (R01724, EC 6.3.4.21). Catalysed by nicotinate phosphoribosyltransferase: pncB (ACMVPR_18585).
Nicotinate D-ribonucleotide => Nicotinate D-ribonucleoside. Nicotinate D-ribonucleotide + H2O <=> Nicotinate D-ribonucleoside + Orthophosphate (R03346, EC 3.1.3.5). Catalysed by 5'/3'-nucleotidase: surE (ACMVPR_07880); 5'-nucleotidase / UDP-sugar diphosphatase: ACMVPR_12335.
Nicotinate D-ribonucleoside <=> Nicotinate. Nicotinate D-ribonucleoside + Orthophosphate <=> Nicotinate + alpha-D-Ribose 1-phosphate + H+ (R02295, EC 2.4.2.1). Catalysed by purine-nucleoside phosphorylase: deoD (ACMVPR_20610).
Deamino-NAD+ => Nicotinate D-ribonucleotide. Deamino-NAD+ + H2O <=> AMP + Nicotinate D-ribonucleotide (R03004, EC 3.6.1.22, 3.6.1.9). Catalysed by NAD+ diphosphatase: nudC (ACMVPR_00035); nucleoside triphosphate diphosphatase: mazG (ACMVPR_07395).
Nicotinamide => Nicotinate. Nicotinamide + H2O <=> Nicotinate + Ammonia (R01268, EC 3.5.1.19). Catalysed by nicotinamidase/pyrazinamidase: pncA (ACMVPR_18570).
NAD+ => Nicotinamide D-ribonucleotide. NAD+ + H2O <=> AMP + Nicotinamide D-ribonucleotide (R00103, EC 3.6.1.22, 3.6.1.9). Catalysed by NAD+ diphosphatase: nudC; nucleoside triphosphate diphosphatase: mazG.
Nicotinamide D-ribonucleotide <=> NAD+. ATP + Nicotinamide D-ribonucleotide <=> Diphosphate + NAD+ (R00137, EC 2.7.7.18). Catalysed by nicotinate-nucleotide adenylyltransferase: ACMVPR_12145.
NAD+ => NADP+. ATP + NAD+ <=> ADP + NADP+ (R00104, EC 2.7.1.23). Catalysed by NAD+ kinase: ACMVPR_13440.
NAD+ => Nicotinamide. NAD+ + Histone N6-acetyl-L-lysine + H2O <=> Nicotinamide + Histone-L-lysine + O-Acetyl-ADP-ribose + H+ (R10633, EC 2.3.1.286). Catalysed by NAD-dependent protein deacetylase/lipoamidase: ACMVPR_12070.
NAD+ => Nicotinamide. NAD+ + Protein N6-acetyl-L-lysine + H2O <=> Nicotinamide + Protein lysine + O-Acetyl-ADP-ribose + H+ (R10634, EC 2.3.1.286). Catalysed by NAD-dependent protein deacetylase/lipoamidase: ACMVPR_12070.
NAD+ <=> NADP+. NADPH + NAD+ + H+ <=> NADP+ + NADH + H+ (R13176, EC 7.1.1.1). Catalysed by proton-translocating NAD(P)+ transhydrogenase subunit alpha: ACMVPR_02240; proton-translocating NAD(P)+ transhydrogenase subunit beta: ACMVPR_02245.
Nicotinamide D-ribonucleotide => Nicotinate D-ribonucleotide. Nicotinamide D-ribonucleotide + H2O <=> Nicotinate D-ribonucleotide + Ammonia (R02322, EC 3.5.1.42). Catalysed by nicotinamide-nucleotide amidase: ACMVPR_05085.
Nicotinamide D-ribonucleotide => Nicotinamide-beta-riboside. Nicotinamide D-ribonucleotide + H2O <=> Nicotinamide-beta-riboside + Orthophosphate (R02323, EC 3.1.3.5). Catalysed by 5'/3'-nucleotidase: surE; 5'-nucleotidase / UDP-sugar diphosphatase: ACMVPR_12335.
Nicotinamide-beta-riboside <=> Nicotinamide. Nicotinamide-beta-riboside + Orthophosphate <=> Nicotinamide + alpha-D-Ribose 1-phosphate (R02294, EC 2.4.2.1). Catalysed by purine-nucleoside phosphorylase: deoD.

## Other genes on the map
ACMVPR_08940
